CTP biosynthesis via de novo pathway in Pneumocystis murina B123

Class: Pyrimidine metabolism. Proteins placed by automatic annotation (unreviewed entries).

Sub-pathway: CTP from UDP
Step 2 of 2: CTP synthase (glutamine hydrolyzing) (EC 6.3.4.2). Genes: PNEG_02801 (M7NK68)
  UTP + L-glutamine + ATP + H2O = CTP + L-glutamate + ADP + phosphate + 2 H(+) [RHEA:26426]
